EMBL GEMs Nitratireductor soli ZZ 1: Reactions with no subsystem
Organism: Nitratireductor soli ZZ 1
18 reactions and 15 genes.

reaction | equation | compartment | EC | gene rule | PMID
ALCD3: Alcohol dehydrogenase (propanol) | NAD+ + 1-Propanol <-> H+ + NADH + Propanal | cytosol | 1.1.1.202 | WP_048646846.1 | -
ASR2: Arsenate reductase (thioredoxin) | Arsenate + Reduced thioredoxin -> Arsenite + H2O + Oxidized thioredoxin | cytosol | 1.20.4.4 | WP_048648679.1 | -
ECOAH5_2: 3 hydroxyacyl CoA dehydratase  3 hydroxydodecanoyl CoA | (S)-3-Hydroxydodecanoyl-CoA <-> H2O + Trans Dodec 2 enoyl CoA | cytosol | - | WP_048645067.1 or WP_048647786.1 | -
FLDO: NAD(P)H-flavin oxidoreductase | Reduced FMN + NADP+ -> FMN + H+ + NADPH | cytosol | 1.5.1.39 | WP_048648366.1 | -
GRXR: Glutaredoxin reductase | Glutaredoxin (oxidized) + 2 Reduced glutathione -> Glutaredoxin (reduced) + Oxidized glutathione | cytosol | 1.8.4.2 | WP_048645134.1 or WP_048647993.1 | -
SCYSSL_1: SCYSSL | 2 Reduced glutathione + S-Sulfo-L-cysteine <-> L-Cysteine + Oxidized glutathione + H+ + Sulfite | cytosol | - | - | -
Growth: Biomass reaction | 0.000215957 10-Formyltetrahydrofolate + 0.497466 L-Alanine + 0.000215957 S-Adenosyl-L-methionine + 0.286451 L-Arginine + 0.233442 L-Asparagine + 0.233442 L-Aspartate + 52.4155 ATP + 0.00504062 Calcium + 0.00504062 Chloride + 0.000557809 CoA + 9.68419e-05 Co2+ + 0.129292 CTP + 0.000686609 Cu2+ + 0.0886878 L-Cysteine + 0.0253397 DATP + 0.0261638 DCTP + 0.0261638 DGTP + 0.0253397 DTTP + 0.000215957 FAD + 0.00650293 Fe2+ + 0.00756142 Fe3+ + 0.254849 L-Glutamine + 0.254849 L-Glutamate + 0.59329 Glycine + 0.208303 GTP + 47.0666 H2O + 0.0917461 L-Histidine + 0.281354 L-Isoleucine + 0.189029 Potassium + 0.436303 L-Leucine + 0.332324 L-Lysine + 0.148832 L-Methionine + 0.00840103 Magnesium + 0.000215957 5,10-Methylenetetrahydrofolate + 0.000669178 Mn2+ + 9.68419e-05 Menaquinol 8 + 0.00177318 NAD+ + 0.000432883 NADP+ + 0.179414 L-Phenylalanine + 0.214074 L-Proline + 0.000215957 Pyridoxal 5'-phosphate + 0.000215957 Riboflavin + 0.208977 L-Serine + 0.004201 Sulfate + 0.000215957 5,6,7,8-Tetrahydrofolate + 0.000215957 Thiamine diphosphate + 0.245675 L-Threonine + 0.0550478 L-Tryptophan + 0.133541 L-Tyrosine + 0.0968419 Undecaprenyl-diphospho-N-acetylmuramoyl-(N-acetylglucosamine)-L-ala-D-glu-meso-2,6-diaminopimeloyl-D-ala-D-ala + 0.139553 UTP + 0.409798 L-Valine + 0.000330231 Zinc -> 52.2462 ADP + 52.2462 H+ + 52.242 Phosphate + 0.749462 Diphosphate | cytosol | - | - | -
HACD1_2: 3 hydroxyacyl CoA dehydrogenase  acetoacetyl CoA | Acetoacetyl-CoA + H+ + NADH <-> NAD+ + S 3 Hydroxybutyryl CoA | cytosol | - | WP_048645112.1 | -
ECOAH1_2: 3 hydroxyacyl CoA dehydratase  3 hydroxybutanoyl CoA | S 3 Hydroxybutyryl CoA <-> Crotonoyl-CoA + H2O | cytosol | - | WP_048645067.1 or WP_048647786.1 | -
HOPNTAL3 | 4-Hydroxy-2-oxopentanoate -> Acetaldehyde + Pyruvate | cytosol | 4.1.3.39 | - | -
ALAD_syn: L-alanine dehydrogenase | H+ + NADH + Ammonium + Pyruvate -> L-Alanine + H2O + NAD+ | cytosol | 1.4.1.1 | WP_048646557.1 | -
KARA1i: Acetohydroxy acid isomeroreductase | (S)-2-Acetolactate + H+ + NADPH -> (R)-2,3-Dihydroxy-3-methylbutanoate + NADP+ | cytosol | 1.1.1.86 | WP_048646457.1 | -
NOX: NADH oxidase | H+ + NADH + O2 -> Hydrogen peroxide + NAD+ | cytosol | 1.6.3.3 | WP_048647082.1 and WP_048649429.1 | -
PGK_1: Phosphoglycerate kinase | 3-Phospho-D-glyceroyl phosphate + ADP <-> 3-Phospho-D-glycerate + ATP | cytosol | - | WP_048644774.1 | -
PGM_1: Phosphoglycerate mutase | 3-Phospho-D-glycerate <-> D-Glycerate 2-phosphate | cytosol | 5.4.2.12 | WP_048646024.1 | -
CYSTGL_1: Cystathionine g lyase | H2O + L Cystathionine -> 2-Oxobutanoate + L-Cysteine + Ammonium | cytosol | - | WP_082143878.1 | -
CYSTL_1: Cystathionine b lyase | H2O + L Cystathionine -> L-Homocysteine + Ammonium + Pyruvate | cytosol | - | WP_082143878.1 | -
CYSTS_2: Cystathionine b synthase | L-Homocysteine + L-Serine -> H2O + L Cystathionine | cytosol | - | - | -